Ether lipid metabolism - Arachis hypogaea (peanut)
KEGG pathway ahf00565
Organism: Arachis hypogaea (peanut) (Eukaryotes > Plants > Eudicots > Pea family)
Projected from a reference pathway through KEGG orthologs, so not all of it need apply to this organism.
Class: Metabolism > Lipid metabolism

## Reactions
- O-1-Alk-1-enyl-2-acyl-sn-glycero-3-phosphoethanolamine => 1-(1-Alkenyl)-sn-glycero-3-phosphoethanolamine. O-1-Alk-1-enyl-2-acyl-sn-glycero-3-phosphoethanolamine + H2O <=> 1-(1-Alkenyl)-sn-glycero-3-phosphoethanolamine + Carboxylate (R07379, EC 3.1.1.4). Catalysed by secretory phospholipase A2: 112751350, 112802015; TAG lipase / steryl ester hydrolase / phospholipase A2 / LPA acyltransferase: 112695970, 112727567, 112744681, 112755940.
- O-1-Alk-1-enyl-2-acyl-sn-glycero-3-phosphoethanolamine => 1-Alkenyl-2-acylglycerol. O-1-Alk-1-enyl-2-acyl-sn-glycero-3-phosphoethanolamine + H2O <=> 1-Alkenyl-2-acylglycerol + Ethanolamine phosphate (R07381, EC 3.1.4.3). Catalysed by phospholipase C: 112708141, 112710277, 112710280, 112720013, 112740813, 112771139, 112775924, 112777286, 112792156, 112795537.
- O-1-Alk-1-enyl-2-acyl-sn-glycero-3-phosphoethanolamine <=> 1-Alkenyl-2-acylglycerol. O-1-Alk-1-enyl-2-acyl-sn-glycero-3-phosphoethanolamine + CMP <=> 1-Alkenyl-2-acylglycerol + CDP-ethanolamine (R07384, EC 2.7.8.1). Catalysed by ethanolaminephosphotransferase: 112719727, 112750474, 112796034, 112802731.
- O-1-Alk-1-enyl-2-acyl-sn-glycero-3-phosphoethanolamine => 2-Acyl-1-(1-alkenyl)-sn-glycero-3-phosphate. O-1-Alk-1-enyl-2-acyl-sn-glycero-3-phosphoethanolamine + H2O <=> 2-Acyl-1-(1-alkenyl)-sn-glycero-3-phosphate + Ethanolamine (R07385, EC 3.1.4.4). Catalysed by phospholipase D1/2: 112703612, 112703759, 112705675, 112706500, 112707457, 112707889, 112707891, 112710095, 112710770, 112719630, 112719631, 112719633, 112719634, 112723115, 112728379, 112728943, 112731709, 112734294, 112741038, 112741709, 112743980, 112747689, 112749549, 112766895, 112769389, 112770677, 112772504, 112773014, 112773174, 112776219, 112777551, 112779783, 112782805, 112792124, 112795731, 112796398, 112796737, 112796744, 112796770, 112797344, 112800297, 112800842, 112803877; phospholipase D3/4: 112715990, 112786727.
- 1-Organyl-2-lyso-sn-glycero-3-phosphocholine => 2-Acetyl-1-alkyl-sn-glycero-3-phosphocholine. Acetyl-CoA + 1-Organyl-2-lyso-sn-glycero-3-phosphocholine <=> CoA + 2-Acetyl-1-alkyl-sn-glycero-3-phosphocholine (R03437, EC 2.3.1.67). Catalysed by lysophosphatidylcholine acyltransferase / lyso-PAF acetyltransferase: 112705530, 112728377, 112743972, 112754509, 112764585, 112797338; lysophospholipid acyltransferase: 112723919, 112749539, 112789539, 112800821.
- 1-Organyl-2-lyso-sn-glycero-3-phosphocholine => 1-Radyl-2-acyl-sn-glycero-3-phosphocholine. Acyl-CoA + 1-Organyl-2-lyso-sn-glycero-3-phosphocholine <=> CoA + 1-Radyl-2-acyl-sn-glycero-3-phosphocholine (R03438, EC 2.3.1.23). Catalysed by lysophosphatidylcholine acyltransferase / lyso-PAF acetyltransferase: 112705530, 112728377, 112743972, 112754509, 112764585, 112797338.
- 1-Radyl-2-acyl-sn-glycero-3-phosphocholine => 1-Organyl-2-lyso-sn-glycero-3-phosphocholine. 1-Radyl-2-acyl-sn-glycero-3-phosphocholine + H2O <=> 1-Organyl-2-lyso-sn-glycero-3-phosphocholine + Carboxylate (R07387, EC 3.1.1.4). Catalysed by secretory phospholipase A2: 112751350, 112802015; TAG lipase / steryl ester hydrolase / phospholipase A2 / LPA acyltransferase: 112695970, 112727567, 112744681, 112755940.
- 1-Alkyl-2-acylglycerol => 1-Alkyl-2-acylglycerophosphoethanolamine. CDP-ethanolamine + 1-Alkyl-2-acylglycerol <=> CMP + 1-Alkyl-2-acylglycerophosphoethanolamine (R06364, EC 2.7.8.1). Catalysed by ethanolaminephosphotransferase: 112719727, 112750474, 112796034, 112802731.
